One subsystem of 10090 (GEMsforTrophicLevels), a genome-scale metabolic model of Mus musculus: 41 reactions and 80 genes.

1. HMR_3905, EC 1.1.1.1, 1.1.1.71
   ethanol + NAD+ -> acetaldehyde + H+ + NADH  (cytosol)
   Genes: Adhfe1 or Adh5 or Adh4 or Ptgr3 or Adh7 or Adh6b or Adh1
   Evidence: PMID 10868354, 12491384, 12818203, 14674758, 15289102, 15299346, 15327949, 15682493, 15713978

2. HMR_4283, EC 1.2.1.5
   acetaldehyde + H2O + NADP+ -> acetate + 2 H+ + NADPH  (cytosol)
   Genes: Aldh1a3 or Aldh3a1 or Aldh3b1 or Aldh3b3 or Aldh3b2
   Evidence: PMID 16411662, 2060039, 7779080, 8155713, 8605195, 9228057

3. HMR_4097, EC 6.2.1.1
   acetate + ATP + CoA -> acetyl-CoA + AMP + PPi  (cytosol)
   Genes: Acss2
   Evidence: PMID 10843999, 11150295, 2884217, 4737256, 5995

4. HMR_4133, EC 6.2.1.1
   acetate + ATP + H+ -> acetyl adenylate + PPi  (cytosol)
   Genes: Acss2
   Evidence: PMID 10843999, 14086739, 238571, 2901103

5. HMR_4108, EC 6.2.1.1
   acetyl adenylate + CoA -> acetyl-CoA + AMP + H+  (cytosol)
   Genes: Acss2
   Evidence: PMID 10843999, 14086739, 238571, 2901103

6. HMR_3907, EC 1.1.1.2
   ethanol + NADP+ -> acetaldehyde + H+ + NADPH  (cytosol)
   Genes: Akr1a1

7. HMR_4137, EC 1.2.4.1, 2.3.1.12, 1.8.1.4, 1.2.1.51
   CoA + NAD+ + pyruvate -> acetyl-CoA + CO2 + NADH  (mitochondria)
   Genes: (Pdha1 or Pdha2) and Dlat and Pdhx and Dld and Pdhb
   Evidence: PMID 11079566, 2643922, 8548923, 2249846

8. HMR_4281, EC 1.1.1.27
   H+ + NADH + pyruvate <-> L-lactate + NAD+  (peroxisome)
   Genes: Ldhb or Ldhc or Uevld or Ldha or Ldhal6b
   Evidence: PMID 12042361, 17045662, 7449128, 9927705

9. HMR_8357, EC 1.2.1.3
   acetaldehyde + H2O + NAD+ -> acetate + 2 H+ + NADH  (mitochondria)
   Genes: Aldh3a2 or Aldh9a1 or Aldh2 or Aldh1b1 or Aldh7a1

10. HMR_4099, EC 6.2.1.1
   acetate + ATP + CoA -> acetyl-CoA + AMP + PPi  (mitochondria)
   Genes: Acss1 or Acss3
   Evidence: PMID 10843999, 11150295, 2884217, 4737256, 5995

11. HMR_4360, EC 1.2.1.49
   H2O + methylglyoxal + NADP+ -> 2 H+ + NADPH + pyruvate  (cytosol)
   Genes: Ptgr3
   Evidence: PMID 20958, 4383524, 4391087, 6014, 7107625, 7107626, 7144586, 7763257, 7993370

12. HMR_4388, EC 1.1.1.27
   H+ + NADH + pyruvate <-> L-lactate + NAD+  (cytosol)
   Genes: Ldhb or Ldhc or Uevld or Ldha or Ldhal6b
   Evidence: PMID 12042361, 17045662, 7449128, 9927705

13. HMR_4363, EC 4.2.1.11
   2-phospho-D-glycerate <-> H2O + PEP  (cytosol)
   Genes: Eno2 or Eno1b or Eno3 or Eno1
   Evidence: PMID 3536714, 7357031

14. HMR_4358, EC 2.7.1.40
   ADP + H+ + PEP -> ATP + pyruvate  (cytosol)
   Genes: Hcn3 or Tmem54 or Pkm or Pklr
   Evidence: PMID 1009117, 7154942

15. HMR_4365, EC 5.4.2.11
   2-phospho-D-glycerate <-> 3-phospho-D-glycerate  (cytosol)
   Genes: Pgam1 or Pgam2 or Bpgm
   Evidence: PMID 2840859, 6322090, 9688259

16. HMR_4368, EC 2.7.2.3
   1,3-bisphospho-D-glycerate + ADP <-> 3-phospho-D-glycerate + ATP  (cytosol)
   Genes: Crisp1 or Crisp3 or Pgk2 or Pgk1
   Evidence: PMID 367367, 4203909

17. HMR_4370, EC 3.6.1.7
   1,3-bisphospho-D-glycerate + H2O -> 3-phospho-D-glycerate + H+ + Pi  (cytosol)
   Genes: Acyp1 or Acyp2

18. HMR_4371, EC 5.4.2.1, 5.4.2.4
   1,3-bisphospho-D-glycerate -> 2,3-bisphospho-D-glycerate + H+  (cytosol)
   Genes: Pgam1 or Pgam2 or Bpgm

19. HMR_4372, EC 3.1.3.13
   2,3-bisphospho-D-glycerate + H2O -> 3-phospho-D-glycerate + Pi  (cytosol)
   Genes: Bpgm

20. HMR_4373, EC 1.2.1.12
   1,3-bisphospho-D-glycerate + H+ + NADH <-> GAP + NAD+ + Pi  (cytosol)
   Genes: Gapdhs or Gm15294
   Evidence: PMID 12027953, 14993695, 3370218, 7144574

21. HMR_4375, EC 4.1.2.13
   DHAP + GAP <-> fructose-1,6-bisphosphate  (cytosol)
   Genes: Aldoc or Aldob or Aldoa or Aldoart1 or Aldoart2
   Evidence: PMID 10641038, 10797566, 12417303, 12676688, 1392515, 2752067

22. HMR_4377, EC 3.1.3.11
   fructose-1,6-bisphosphate + H2O -> fructose-6-phosphate + Pi  (cytosol)
   Genes: Fbp2 or Fbp1
   Evidence: PMID 15295071, 214743, 3032541

23. HMR_4379, EC 2.7.1.11
   ATP + fructose-6-phosphate -> ADP + fructose-1,6-bisphosphate + H+  (cytosol)
   Genes: Pfkl or Pfkp or Pfkm
   Evidence: PMID 12049998, 5667967

24. HMR_4301, EC 2.7.1.11
   fructose-6-phosphate + UTP -> fructose-1,6-bisphosphate + H+ + UDP  (cytosol)
   Genes: Pfkl or Cfap410 or Pfkp or Pfkm
   Evidence: PMID 11945275, 4276999

25. HMR_4381, EC 5.3.1.9
   fructose-6-phosphate <-> glucose-6-phosphate  (cytosol)
   Genes: Gpi1
   Evidence: PMID 2272676, 2843500

26. HMR_4396, EC 5.4.2.2, 5.4.2.5, 5.4.2.6, 5.2.2.2
   glucose-1-phosphate <-> glucose-6-phosphate  (cytosol)
   Genes: Pgm1 or Pgm2 or Pgm5
   Evidence: PMID 600270

27. Alpha-D-Glucose 6-Phosphate Ketol-Isomerase, EC 5.3.1.9
   beta-D-glucose-6-phosphate <-> glucose-6-phosphate  (cytosol)
   Genes: Gpi1

28. Beta-D-Glucose 6-Phosphate Ketol-Isomerase, EC 5.3.1.9
   beta-D-glucose-6-phosphate <-> fructose-6-phosphate  (cytosol)
   Genes: Gpi1

29. HMR_4391, EC 5.3.1.1
   DHAP <-> GAP  (cytosol)
   Genes: Tpi1
   Evidence: PMID 1168838, 15262334, 15522269, 1959537, 2339591

30. HMR_6410, EC 1.2.4.1
   H+ + lipoamide + pyruvate -> CO2 + S-acetyldihydrolipoamide  (mitochondria)
   Genes: (Pdhb and Pdha1) or (Pdhb and Pdha2)
   Evidence: PMID 18032470, 2323578, 2748588

31. HMR_6412, EC 2.3.1.12
   CoA + S-acetyldihydrolipoamide -> acetyl-CoA + dihydrolipoamide  (mitochondria)
   Genes: (Dlat and Dld and Pdhb and Pdha1) or (Dlat and Dld and Pdhb and Pdha2)
   Evidence: PMID 12108679, 14741190

32. HMR_7745, EC 5.1.3.3
   beta-D-glucose <-> glucose  (cytosol)
   Genes: Galm

33. HMR_4394, EC 2.7.1.1, 2.7.1.2, 2.7.1.147
   ATP + glucose -> ADP + glucose-6-phosphate + H+  (cytosol)
   Genes: Hk2 or Hkdc1 or Adpgk or Hk3 or Hk1 or Gck
   Evidence: PMID 16906315, 7061426, 7150652, 8717435

34. HMR_7746, EC 2.7.1.1, 2.7.1.2
   ATP + beta-D-glucose -> ADP + beta-D-glucose-6-phosphate + H+  (cytosol)
   Genes: Hk2 or Hkdc1 or Hk3 or Hk1 or Gck

35. HMR_7747, EC 2.7.1.147
   ADP + beta-D-glucose -> AMP + beta-D-glucose-6-phosphate + H+  (cytosol)
   Genes: Adpgk

36. HMR_8360, EC 1.11.1.6
   ethanol + H2O2 -> acetaldehyde + 2 H2O  (peroxisome)
   Genes: Cat

37. HMR_8757
   ethanol + H+ + NADPH + O2 -> acetaldehyde + 2 H2O + NADP+  (cytosol)
   Genes: Cyp2e1

38. Glycerol-3-Phosphate Dehydrogenase (FAD), Mitochondrial, EC 1.1.99.5
   FAD [mitochondria] + sn-glycerol-3-phosphate [cytosol] -> DHAP [cytosol] + FADH2 [mitochondria]
   Genes: Gpd2
   Evidence: PMID 11385633, 8549872

39. HMR_4355, EC 4.1.2.13
   DHAP + erythrose-4-phosphate -> sedoheptulose-1,7-bisphosphate  (cytosol)
   Genes: Aldoc or Aldob or Aldoa or Aldoart1 or Aldoart2
   Evidence: PMID 10214945, 2198022, 4052378, 4084320, 6952783

40. HMR_4521, EC 3.1.3.9
   glucose-6-phosphate + H2O -> glucose + Pi  (endoplasmic reticulum)
   Genes: G6pc2 or G6pc3 or G6pc1
   Evidence: PMID 12101013, 12485600, 1662952, 6291517, 6321405, 6935637

41. HMR_8652, EC 3.1.3.9
   carbamoyl-phosphate + glucose -> CO2 + glucose-6-phosphate + NH3  (endoplasmic reticulum)
   Genes: G6pc2 or G6pc3 or G6pc1

Genes: Adhfe1, Adh5, Adh4, Ptgr3, Adh7, Adh6b, Adh1, Akr1a1, Acss2, Acss1, Acss3, Pdha1, Pdha2, Dlat, Pdhx, Dld, Pdhb, Ldhb, Ldhc, Uevld, Ldha, Ldhal6b, Aldh1a3, Aldh3a1, Aldh3b1, Aldh3b3, Aldh3b2, Aldh3a2, Aldh9a1, Aldh2, Aldh1b1, Aldh7a1, Pfkl, Pfkp, Pfkm, Cfap410, Aldoc, Aldob, Aldoa, Aldoart1, Aldoart2, Hcn3, Tmem54, Pkm, Pklr, Eno2, Eno1b, Eno3, Eno1, Pgam1, Pgam2, Bpgm, Crisp1, Crisp3, Pgk2, Pgk1, Acyp1, Acyp2, Gapdhs, Gm15294, Fbp2, Fbp1, Gpi1, Tpi1, Hk2, Hkdc1, Adpgk, Hk3, Hk1, Gck, Pgm1, Pgm2, Pgm5, G6pc2, G6pc3, G6pc1, Galm, Cat, Cyp2e1, Gpd2

Subsystem: Glycolysis / Gluconeogenesis